# LPERR01G08450 targets

Organism: Leersia perrieri
Source: PlantRegMap
Method: promoter scan with the factor's binding motif, no further support

Genes with the motif in their promoter (997):
EPlLPEG00000000040, EPlLPEG00000000147, EPlLPEG00000000201, EPlLPEG00000000221, EPlLPEG00000000233, EPlLPEG00000000235, EPlLPEG00000000265, EPlLPEG00000000285, EPlLPEG00000000318, EPlLPEG00000000329, EPlLPEG00000000333, EPlLPEG00000000401, EPlLPEG00000000657, EPlLPEG00000000666, EPlLPEG00000000668, EPlLPEG00000000726, EPlLPEG00000000759, EPlLPEG00000001028, EPlLPEG00000001029, EPlLPEG00000001031, EPlLPEG00000001033, EPlLPEG00000001034, EPlLPEG00000001036, EPlLPEG00000001037, EPlLPEG00000001039,
EPlLPEG00000001040, EPlLPEG00000001069, EPlLPEG00000001070, EPlLPEG00000001080, EPlLPEG00000001103, EPlLPEG00000001137, EPlLPEG00000001217, EPlLPEG00000001218, EPlLPEG00000001271, EPlLPEG00000001398, EPlLPEG00000001454, EPlLPEG00000001512, EPlLPEG00000001521, EPlLPEG00000001526, EPlLPEG00000001544, EPlLPEG00000001591, EPlLPEG00000001603, EPlLPEG00000001625, EPlLPEG00000001631, EPlLPEG00000001675, EPlLPEG00000001686, EPlLPEG00000001700, EPlLPEG00000001714, EPlLPEG00000001729, EPlLPEG00000001783,
EPlLPEG00000001805, EPlLPEG00000001813, EPlLPEG00000001872, EPlLPEG00000001922, EPlLPEG00000001940, EPlLPEG00000001952, EPlLPEG00000001976, LPERR01G00130, LPERR01G00140, LPERR01G00730, LPERR01G00760, LPERR01G00960, LPERR01G01930, LPERR01G02600, LPERR01G03490, LPERR01G03650, LPERR01G03790, LPERR01G04000, LPERR01G04650, LPERR01G04780, LPERR01G04890, LPERR01G05290, LPERR01G05360, LPERR01G05460, LPERR01G05600,
LPERR01G05960, LPERR01G06150, LPERR01G06430, LPERR01G06810, LPERR01G07080, LPERR01G07330, LPERR01G07390, LPERR01G07580, LPERR01G08170, LPERR01G08260, LPERR01G08390, LPERR01G08660, LPERR01G08700, LPERR01G09600, LPERR01G09850, LPERR01G10590, LPERR01G10650, LPERR01G11370, LPERR01G12210, LPERR01G12330, LPERR01G13220, LPERR01G13460, LPERR01G14170, LPERR01G14490, LPERR01G15680,
LPERR01G15900, LPERR01G16060, LPERR01G16500, LPERR01G16670, LPERR01G16950, LPERR01G17250, LPERR01G17800, LPERR01G18420, LPERR01G18720, LPERR01G19130, LPERR01G19210, LPERR01G19260, LPERR01G19460, LPERR01G19530, LPERR01G19690, LPERR01G20170, LPERR01G20790, LPERR01G22230, LPERR01G22280, LPERR01G22490, LPERR01G22680, LPERR01G23390, LPERR01G23940, LPERR01G23970, LPERR01G24670,
LPERR01G24890, LPERR01G24900, LPERR01G26070, LPERR01G27840, LPERR01G28390, LPERR01G29010, LPERR01G29590, LPERR01G30320, LPERR01G30400, LPERR01G30730, LPERR01G30870, LPERR01G32090, LPERR01G32110, LPERR01G32540, LPERR01G32770, LPERR01G33360, LPERR01G33540, LPERR01G34080, LPERR01G34460, LPERR01G35050, LPERR01G35090, LPERR01G35440, LPERR01G35490, LPERR01G35690, LPERR01G37010,
LPERR01G37030, LPERR01G37180, LPERR01G37730, LPERR01G37820, LPERR01G38080, LPERR01G38290, LPERR01G38310, LPERR01G39320, LPERR01G39330, LPERR01G39450, LPERR01G40180, LPERR02G00080, LPERR02G00850, LPERR02G00910, LPERR02G00930, LPERR02G00950, LPERR02G01590, LPERR02G01940, LPERR02G01960, LPERR02G01990, LPERR02G02330, LPERR02G03300, LPERR02G03370, LPERR02G03470, LPERR02G04410,
LPERR02G04880, LPERR02G04950, LPERR02G05120, LPERR02G05180, LPERR02G05360, LPERR02G05490, LPERR02G06110, LPERR02G06220, LPERR02G06610, LPERR02G06720, LPERR02G06800, LPERR02G06810, LPERR02G07190, LPERR02G07560, LPERR02G07580, LPERR02G09370, LPERR02G09570, LPERR02G09590, LPERR02G10250, LPERR02G10360, LPERR02G11070, LPERR02G11110, LPERR02G11270, LPERR02G11280, LPERR02G11380,
LPERR02G12050, LPERR02G12070, LPERR02G12110, LPERR02G13120, LPERR02G13130, LPERR02G13230, LPERR02G13300, LPERR02G13850, LPERR02G13980, LPERR02G14740, LPERR02G15290, LPERR02G15360, LPERR02G15410, LPERR02G16030, LPERR02G16070, LPERR02G16370, LPERR02G16380, LPERR02G16550, LPERR02G16670, LPERR02G16880, LPERR02G17020, LPERR02G17500, LPERR02G18920, LPERR02G19190, LPERR02G19640,
LPERR02G19720, LPERR02G20190, LPERR02G20270, LPERR02G20450, LPERR02G20520, LPERR02G20810, LPERR02G20940, LPERR02G21370, LPERR02G22300, LPERR02G22750, LPERR02G22990, LPERR02G23560, LPERR02G23590, LPERR02G23750, LPERR02G24450, LPERR02G24950, LPERR02G25300, LPERR02G25630, LPERR02G25930, LPERR02G26670, LPERR02G27040, LPERR02G27050, LPERR02G27160, LPERR02G27180, LPERR02G27420,
LPERR02G28040, LPERR02G28350, LPERR02G28370, LPERR02G28710, LPERR02G28770, LPERR02G29110, LPERR02G29940, LPERR02G30200, LPERR02G30440, LPERR02G30580, LPERR02G30790, LPERR02G30820, LPERR02G30840, LPERR02G31890, LPERR02G31930, LPERR03G00070, LPERR03G00130, LPERR03G00170, LPERR03G00670, LPERR03G00690, LPERR03G00700, LPERR03G00870, LPERR03G00910, LPERR03G00920, LPERR03G01430,
LPERR03G01710, LPERR03G01730, LPERR03G01790, LPERR03G02190, LPERR03G03100, LPERR03G03250, LPERR03G04100, LPERR03G04430, LPERR03G04510, LPERR03G04620, LPERR03G04910, LPERR03G05660, LPERR03G05690, LPERR03G05740, LPERR03G06640, LPERR03G06850, LPERR03G07060, LPERR03G07160, LPERR03G08410, LPERR03G08740, LPERR03G09370, LPERR03G09620, LPERR03G09670, LPERR03G10590, LPERR03G11900,
LPERR03G12370, LPERR03G12700, LPERR03G12920, LPERR03G12970, LPERR03G13240, LPERR03G13940, LPERR03G14260, LPERR03G14510, LPERR03G15470, LPERR03G15480, LPERR03G15490, LPERR03G15720, LPERR03G15840, LPERR03G16360, LPERR03G17040, LPERR03G17170, LPERR03G17330, LPERR03G17690, LPERR03G17940, LPERR03G18570, LPERR03G18690, LPERR03G18750, LPERR03G19020, LPERR03G19050, LPERR03G19930,
LPERR03G20270, LPERR03G20550, LPERR03G20860, LPERR03G21140, LPERR03G21400, LPERR03G22200, LPERR03G22210, LPERR03G22290, LPERR03G22540, LPERR03G22640, LPERR03G22680, LPERR03G22840, LPERR03G23060, LPERR03G23570, LPERR03G24190, LPERR03G24240, LPERR03G24500, LPERR03G25450, LPERR03G25630, LPERR03G26420, LPERR03G27240, LPERR03G27520, LPERR03G27620, LPERR03G27720, LPERR03G27850,
LPERR03G28060, LPERR03G28180, LPERR03G28900, LPERR03G29460, LPERR03G29620, LPERR03G29760, LPERR03G30380, LPERR03G31240, LPERR03G31260, LPERR03G31420, LPERR03G31650, LPERR03G31690, LPERR03G32130, LPERR03G32230, LPERR03G32570, LPERR03G32790, LPERR03G33590, LPERR03G33700, LPERR03G33800, LPERR03G34060, LPERR03G34160, LPERR03G34960, LPERR03G35280, LPERR03G35820, LPERR04G00260,
LPERR04G00630, LPERR04G00700, LPERR04G01090, LPERR04G01320, LPERR04G01950, LPERR04G02160, LPERR04G02840, LPERR04G02920, LPERR04G03010, LPERR04G03280, LPERR04G03370, LPERR04G03490, LPERR04G03570, LPERR04G03670, LPERR04G04410, LPERR04G05040, LPERR04G05110, LPERR04G05490, LPERR04G05540, LPERR04G06120, LPERR04G06810, LPERR04G06820, LPERR04G06840, LPERR04G07600, LPERR04G07770,
LPERR04G08410, LPERR04G09590, LPERR04G09630, LPERR04G09670, LPERR04G10260, LPERR04G10640, LPERR04G10680, LPERR04G11350, LPERR04G12000, LPERR04G12090, LPERR04G12400, LPERR04G12410, LPERR04G12710, LPERR04G12780, LPERR04G12940, LPERR04G13360, LPERR04G14320, LPERR04G14730, LPERR04G15820, LPERR04G17710, LPERR04G17860, LPERR04G17950, LPERR04G18740, LPERR04G19570, LPERR04G19580,
LPERR04G19920, LPERR04G20460, LPERR04G21110, LPERR04G21120, LPERR04G21240, LPERR04G21420, LPERR04G21710, LPERR04G21980, LPERR04G22000, LPERR04G23520, LPERR04G23810, LPERR04G24110, LPERR04G24180, LPERR04G24190, LPERR04G24650, LPERR04G24710, LPERR04G24880, LPERR04G25340, LPERR04G25660, LPERR04G25840, LPERR04G26280, LPERR05G00070, LPERR05G00730, LPERR05G00870, LPERR05G00930,
LPERR05G01150, LPERR05G01170, LPERR05G01410, LPERR05G01760, LPERR05G01800, LPERR05G01980, LPERR05G02340, LPERR05G03220, LPERR05G03470, LPERR05G04030, LPERR05G04120, LPERR05G04710, LPERR05G04820, LPERR05G04870, LPERR05G04940, LPERR05G05100, LPERR05G05410, LPERR05G05790, LPERR05G06020, LPERR05G06670, LPERR05G06900, LPERR05G07040, LPERR05G07510, LPERR05G07730, LPERR05G07910,
LPERR05G07920, LPERR05G07970, LPERR05G08240, LPERR05G08400, LPERR05G08610, LPERR05G08680, LPERR05G08690, LPERR05G09090, LPERR05G10210, LPERR05G10350, LPERR05G10530, LPERR05G10630, LPERR05G10650, LPERR05G10840, LPERR05G10860, LPERR05G10870, LPERR05G12000, LPERR05G12280, LPERR05G12430, LPERR05G12500, LPERR05G13220, LPERR05G13290, LPERR05G13940, LPERR05G13990, LPERR05G14150,
LPERR05G14490, LPERR05G15040, LPERR05G15370, LPERR05G15800, LPERR05G15940, LPERR05G16560, LPERR05G16660, LPERR05G16970, LPERR05G17520, LPERR05G17970, LPERR05G18470, LPERR05G18780, LPERR05G18830, LPERR05G18940, LPERR05G19520, LPERR05G19570, LPERR05G19650, LPERR05G19930, LPERR05G20360, LPERR05G20730, LPERR05G21070, LPERR05G21320, LPERR05G22340, LPERR05G22630, LPERR05G22880,
LPERR05G23160, LPERR05G23460, LPERR05G23600, LPERR05G23720, LPERR06G00800, LPERR06G00910, LPERR06G00990, LPERR06G01620, LPERR06G01690, LPERR06G01900, LPERR06G02140, LPERR06G02200, LPERR06G02650, LPERR06G03150, LPERR06G03250, LPERR06G03790, LPERR06G03850, LPERR06G04090, LPERR06G04410, LPERR06G04580, LPERR06G05370, LPERR06G05380, LPERR06G05500, LPERR06G05640, LPERR06G06230,
LPERR06G07040, LPERR06G07250, LPERR06G07650, LPERR06G07970, LPERR06G08040, LPERR06G08110, LPERR06G08160, LPERR06G08530, LPERR06G08770, LPERR06G09250, LPERR06G09420, LPERR06G09770, LPERR06G10190, LPERR06G11100, LPERR06G11110, LPERR06G11200, LPERR06G11600, LPERR06G11620, LPERR06G11810, LPERR06G11990, LPERR06G12030, LPERR06G12060, LPERR06G12660, LPERR06G13070, LPERR06G13560,
LPERR06G13650, LPERR06G13900, LPERR06G14430, LPERR06G14440, LPERR06G14680, LPERR06G14900, LPERR06G14950, LPERR06G15130, LPERR06G15600, LPERR06G15940, LPERR06G16250, LPERR06G16870, LPERR06G17250, LPERR06G17280, LPERR06G17880, LPERR06G17950, LPERR06G18670, LPERR06G19270, LPERR06G19670, LPERR06G20830, LPERR06G20950, LPERR06G21340, LPERR06G21470, LPERR06G21480, LPERR06G21920,
LPERR06G21990, LPERR06G22130, LPERR06G22380, LPERR06G22420, LPERR06G22450, LPERR06G22830, LPERR06G22850, LPERR06G23190, LPERR06G23240, LPERR06G23540, LPERR07G00540, LPERR07G00880, LPERR07G00910, LPERR07G01450, LPERR07G01490, LPERR07G01900, LPERR07G02570, LPERR07G03010, LPERR07G03230, LPERR07G03410, LPERR07G03560, LPERR07G04600, LPERR07G05000, LPERR07G05120, LPERR07G05150,
LPERR07G05230, LPERR07G05610, LPERR07G05850, LPERR07G05860, LPERR07G06080, LPERR07G06310, LPERR07G06700, LPERR07G06750, LPERR07G07370, LPERR07G10320, LPERR07G10500, LPERR07G10800, LPERR07G10910, LPERR07G11090, LPERR07G11520, LPERR07G11640, LPERR07G12350, LPERR07G12490, LPERR07G13210, LPERR07G13660, LPERR07G13820, LPERR07G13850, LPERR07G14930, LPERR07G16220, LPERR07G16230,
LPERR07G16540, LPERR07G16860, LPERR07G16940, LPERR07G17170, LPERR07G17180, LPERR07G17360, LPERR07G17390, LPERR07G17660, LPERR07G18000, LPERR07G18030, LPERR07G18160, LPERR07G18300, LPERR07G18710, LPERR07G18910, LPERR07G19420, LPERR07G19710, LPERR07G19760, LPERR07G19910, LPERR07G20200, LPERR07G20220, LPERR07G21000, LPERR07G21470, LPERR07G21520, LPERR07G21580, LPERR07G21920,
LPERR07G22040, LPERR07G23410, LPERR07G23490, LPERR07G23680, LPERR07G23710, LPERR07G23910, LPERR08G00180, LPERR08G00300, LPERR08G00330, LPERR08G00840, LPERR08G01120, LPERR08G01990, LPERR08G02170, LPERR08G02210, LPERR08G02410, LPERR08G02450, LPERR08G02620, LPERR08G03340, LPERR08G03350, LPERR08G03400, LPERR08G04150, LPERR08G04260, LPERR08G05370, LPERR08G05440, LPERR08G05560,
LPERR08G06220, LPERR08G06230, LPERR08G06410, LPERR08G07390, LPERR08G07410, LPERR08G07650, LPERR08G07900, LPERR08G08200, LPERR08G08430, LPERR08G08690, LPERR08G08710, LPERR08G08810, LPERR08G09540, LPERR08G09650, LPERR08G09660, LPERR08G09890, LPERR08G10120, LPERR08G10540, LPERR08G10620, LPERR08G10890, LPERR08G11040, LPERR08G11180, LPERR08G11230, LPERR08G11380, LPERR08G11910,
LPERR08G12310, LPERR08G12620, LPERR08G12630, LPERR08G12910, LPERR08G13490, LPERR08G13570, LPERR08G13670, LPERR08G13750, LPERR08G14580, LPERR08G14920, LPERR08G15970, LPERR08G16030, LPERR08G16090, LPERR08G16380, LPERR08G16550, LPERR08G16690, LPERR08G16980, LPERR08G17080, LPERR08G17190, LPERR08G17830, LPERR08G18000, LPERR08G18320, LPERR08G18470, LPERR08G18720, LPERR08G18730,
LPERR08G19440, LPERR08G19620, LPERR08G19700, LPERR08G20440, LPERR09G00400, LPERR09G00470, LPERR09G00500, LPERR09G00990, LPERR09G01010, LPERR09G01120, LPERR09G01550, LPERR09G01580, LPERR09G01840, LPERR09G01850, LPERR09G02000, LPERR09G02420, LPERR09G02640, LPERR09G02880, LPERR09G02960, LPERR09G03590, LPERR09G03760, LPERR09G03960, LPERR09G04070, LPERR09G04440, LPERR09G04700,
LPERR09G05050, LPERR09G05380, LPERR09G05390, LPERR09G05620, LPERR09G05870, LPERR09G05880, LPERR09G06120, LPERR09G06250, LPERR09G06280, LPERR09G06290, LPERR09G06350, LPERR09G06530, LPERR09G06800, LPERR09G07020, LPERR09G07290, LPERR09G07530, LPERR09G07880, LPERR09G08180, LPERR09G08220, LPERR09G09120, LPERR09G09540, LPERR09G09650, LPERR09G10230, LPERR09G10450, LPERR09G11120,
LPERR09G11370, LPERR09G11400, LPERR09G11840, LPERR09G12130, LPERR09G12290, LPERR09G12650, LPERR09G13010, LPERR09G13080, LPERR09G13440, LPERR09G13640, LPERR09G14480, LPERR09G15140, LPERR09G15980, LPERR10G00340, LPERR10G00480, LPERR10G00810, LPERR10G01240, LPERR10G01420, LPERR10G01570, LPERR10G01920, LPERR10G02350, LPERR10G02590, LPERR10G02880, LPERR10G03100, LPERR10G03220,
LPERR10G03810, LPERR10G04010, LPERR10G04050, LPERR10G04060, LPERR10G04610, LPERR10G04800, LPERR10G04910, LPERR10G05120, LPERR10G05160, LPERR10G05360, LPERR10G05610, LPERR10G05880, LPERR10G06250, LPERR10G06600, LPERR10G06820, LPERR10G07400, LPERR10G07760, LPERR10G07770, LPERR10G07960, LPERR10G08020, LPERR10G08480, LPERR10G08850, LPERR10G08970, LPERR10G09560, LPERR10G09640,
LPERR10G09950, LPERR10G10130, LPERR10G10930, LPERR10G11340, LPERR10G11870, LPERR10G12030, LPERR10G12590, LPERR10G12890, LPERR10G13240, LPERR10G13650, LPERR10G13710, LPERR10G13760, LPERR10G13770, LPERR10G13920, LPERR10G14950, LPERR10G15100, LPERR11G00110, LPERR11G00260, LPERR11G00440, LPERR11G00770, LPERR11G00780, LPERR11G01090, LPERR11G01410, LPERR11G02360, LPERR11G02600,
LPERR11G02910, LPERR11G02990, LPERR11G03060, LPERR11G03410, LPERR11G03740, LPERR11G03850, LPERR11G05440, LPERR11G05830, LPERR11G06210, LPERR11G06220, LPERR11G06600, LPERR11G06690, LPERR11G06820, LPERR11G07380, LPERR11G07600, LPERR11G08950, LPERR11G09650, LPERR11G09700, LPERR11G09890, LPERR11G09910, LPERR11G10070, LPERR11G10100, LPERR11G10240, LPERR11G10260, LPERR11G10420,
LPERR11G10460, LPERR11G10960, LPERR11G11240, LPERR11G11640, LPERR11G11730, LPERR11G11760, LPERR11G12620, LPERR11G13020, LPERR11G13060, LPERR11G13340, LPERR11G13490, LPERR11G13600, LPERR11G13760, LPERR11G13840, LPERR11G14390, LPERR11G15180, LPERR11G15380, LPERR11G15740, LPERR11G16030, LPERR11G16520, LPERR11G17000, LPERR11G17210, LPERR11G17230, LPERR11G17430, LPERR11G17520,
LPERR11G17820, LPERR11G18300, LPERR11G18440, LPERR11G18520, LPERR11G18570, LPERR11G18610, LPERR11G19560, LPERR11G19800, LPERR11G19900, LPERR11G20370, LPERR12G00260, LPERR12G00290, LPERR12G00390, LPERR12G00470, LPERR12G00490, LPERR12G01740, LPERR12G01760, LPERR12G02670, LPERR12G02690, LPERR12G02810, LPERR12G03270, LPERR12G03620, LPERR12G03730, LPERR12G03880, LPERR12G03940,
LPERR12G04300, LPERR12G04550, LPERR12G05010, LPERR12G05070, LPERR12G05330, LPERR12G05680, LPERR12G06240, LPERR12G06460, LPERR12G06590, LPERR12G07780, LPERR12G07830, LPERR12G07840, LPERR12G08830, LPERR12G09030, LPERR12G09040, LPERR12G09610, LPERR12G09830, LPERR12G10360, LPERR12G10380, LPERR12G10390, LPERR12G10500, LPERR12G10840, LPERR12G12180, LPERR12G12210, LPERR12G12450,
LPERR12G12460, LPERR12G12580, LPERR12G13290, LPERR12G13370, LPERR12G13920, LPERR12G13930, LPERR12G14150, LPERR12G14770, LPERR12G14820, LPERR12G15050, LPERR12G15100, LPERR12G15200, LPERR12G15260, LPERR12G15490, LPERR12G15980, LPERR12G16280, LPERR12G16370, LPERR12G16920, LPERR12G17000, LSM8, MLO, MOCS3
